EMBL GEMs Clostridium homopropionicum DSM 5847: 4 hydroxyphenylacetate catabolism
Organism: Clostridium homopropionicum DSM 5847
4 reactions and 2 genes.
The model file names no subsystems; reactions are grouped by the subsystem or pathway that their identifiers have in BiGG, VMH, KEGG or MetaCyc, so a group may be only a fragment of its pathway.

1. 4 hydroxyphenylacetate 3 monooxygenase FADH2 (4HOXPACMOF), EC 1.14.14.9
   FADH2 + O2 + 4-Hydroxyphenylacetate -> FAD + H2O + 3-4-Dihydroxyphenylacetate  (cytosol)

2. 3 4 dihydroxyphenylacetate 2 3 dioxygenase (DHPDO), EC 1.13.11.15
   O2 + 3-4-Dihydroxyphenylacetate -> H+ + 2-Hydroxy-5-carboxymethylmuconate-Semialdehyde  (cytosol)
   Genes: WP_052221587.1

3. 5 carboxymethyl 2 hydroxymuconate delta isomerase (CMHMI), EC 5.3.3.10
   5-Carboxymethyl-2-hydroxymuconate -> 5-Carboxy-2-oxohept-3-enedioate  (cytosol)

4. 5 carboxy 2 oxohept 3 enedioate decarboxylation (OPTCCL)
   H+ + 5-Carboxy-2-oxohept-3-enedioate -> CO2 + 2-Hydroxyhepta-2-4-dienedioate  (cytosol)
   Genes: WP_052219827.1